Pathway: Glutathione metabolism - Mycoplasma mobile
KEGG pathway mmo00480
Organism: Mycoplasma mobile (Prokaryotes > Bacteria > Mycoplasmatota > Mesomycoplasma)
Derived from the reference map by orthology, which does not show that the pathway is active here.
Class: Metabolism > Metabolism of other amino acids

Reactions:
* Cys-Gly => Glycine + L-Cysteine. Cys-Gly + H2O <=> L-Cysteine + Glycine (R00899, EC 3.4.11.1). Catalysed by leucyl aminopeptidase: pepA (MMOB4630), pepA (MMOB1740).
* R-S-Cysteinylglycine => S-Substituted L-cysteine + Glycine. R-S-Cysteinylglycine + H2O <=> S-Substituted L-cysteine + Glycine (R04951, EC 3.4.11.1). Catalysed by leucyl aminopeptidase: pepA.
